Organism: Weissella ceti. Proteins placed by automatic annotation (unreviewed entries).

Sub-pathway: LL-2,6-diaminopimelate from (S)-tetrahydrodipicolinate (succinylase route)
Step 3 of 3: succinyl-diaminopimelate desuccinylase (EC 3.5.1.18). Genes: WS74_0521 (A0A075TV93)
  N-succinyl-(2S,6S)-2,6-diaminopimelate + H2O = (2S,6S)-2,6-diaminopimelate + succinate [RHEA:22608]

Pathway: L-lysine biosynthesis via DAP pathway (amino-acid biosynthesis) in Weissella ceti.
